Fatty acids biosynthesis in Glaesserella parasuis SH0165

Genome GCF_000021885.1 (Gammaproteobacteria); 15 of 15 orthologous groups present.

- AccA, Acetyl-CoA carboxylase alpha subunit (COG0825; EC 6.4.1.2): HAPS_RS10130 (WP_005711455.1, 317 aa)
  hydrogencarbonate + acetyl-CoA + ATP = malonyl-CoA + ADP + phosphate + H(+)
- AccB, Biotin carboxyl carrier protein (COG0511): HAPS_RS06255 (WP_005711057.1, 156 aa)
- AccC, Biotin carboxylase (COG0439; EC 6.3.4.14): HAPS_RS06250 (WP_015939702.1, 447 aa), HAPS_RS07760 (WP_015939850.1, 392 aa)
  N(6)-biotinyl-L-lysyl-[protein] + hydrogencarbonate + ATP = N(6)-carboxybiotinyl-L-lysyl-[protein] + ADP + phosphate + H(+)
- AccD, Acetyl-CoA carboxylase beta subunit (COG0777; EC 6.4.1.2): HAPS_RS01980 (WP_012621717.1, 296 aa)
  hydrogencarbonate + acetyl-CoA + ATP = malonyl-CoA + ADP + phosphate + H(+)
- FabD, Malonyl CoA-acyl carrier protein transacylase (COG0331; EC 2.3.1.39): HAPS_RS04165 (WP_010786300.1, 311 aa)
  holo-[ACP] + malonyl-CoA = malonyl-[ACP] + CoA
- FabH, 3-oxoacyl-[acyl-carrier-protein] synthase III (COG0332; EC 2.3.1.41;EC 2.3.1.180): HAPS_RS07745 (WP_005712641.1, 316 aa)
  a fatty acyl-[ACP] + malonyl-[ACP] + H(+) = a 3-oxoacyl-[ACP] + holo-[ACP] + CO2; malonyl-[ACP] + acetyl-CoA + H(+) = 3-oxobutanoyl-[ACP] + CO2 + CoA
- FabG, 3-oxoacyl-[acyl-carrier-protein] reductase (COG1028; EC 1.1.1.100): HAPS_RS04170 (WP_010786301.1, 241 aa)
  a (3R)-hydroxyacyl-[ACP] + NADP(+) = a 3-oxoacyl-[ACP] + NADPH + H(+)
- FabA, 3-hydroxymyristoyl/3-hydroxydecanoyl-[acyl carrier protein] dehydratase (COG0764; EC 4.2.1.59): HAPS_RS06170 (WP_202114015.1, 135 aa), HAPS_RS10895 (WP_010785985.1, 176 aa)
  a (3R)-hydroxyacyl-[ACP] = a (2E)-enoyl-[ACP] + H2O
- FabI, Enoyl-[acyl-carrier-protein] reductase (COG0623; EC 1.3.1.9): HAPS_RS02530 (WP_012621768.1, 262 aa)
  a 2,3-saturated acyl-[ACP] + NAD(+) = a (2E)-enoyl-[ACP] + NADH + H(+)
- FabB, 3-oxoacyl-[acyl-carrier-protein] synthase (COG0304; EC 2.3.1.41): HAPS_RS10470 (WP_015940089.1, 411 aa)
  a fatty acyl-[ACP] + malonyl-[ACP] + H(+) = a 3-oxoacyl-[ACP] + holo-[ACP] + CO2
- PaaJ, Acetyl-CoA acetyltransferase (COG0183; EC 2.3.1.9): HAPS_RS03305 (WP_010786694.1, 434 aa)
  2 acetyl-CoA = acetoacetyl-CoA + CoA
- FadB, 3-hydroxyacyl-CoA dehydrogenase (COG1250; EC 1.1.1.35): HAPS_RS03300 (WP_010786695.1, 706 aa)
  a (3S)-3-hydroxyacyl-CoA + NAD(+) = a 3-oxoacyl-CoA + NADH + H(+)
- CaiD, Enoyl-CoA hydratase/carnithine racemase (COG1024; EC 4.2.1.17;EC 4.2.1.149): HAPS_RS03300 (WP_010786695.1, 706 aa)
  (1) a 4-saturated-(3S)-3-hydroxyacyl-CoA = a (3E)-enoyl-CoA + H2O. (2) a (3S)-3-hydroxyacyl-CoA = a (2E)-enoyl-CoA + H2O; (R)-carnitinyl-CoA = crotonobetainyl-CoA + H2O
- CaiA, Acyl-CoA dehydrogenase (COG1960; EC 1.3.99.-): HAPS_RS01270 (WP_010785739.1, 355 aa)
- AcpP, Acyl carrier protein (COG0236): HAPS_RS08195 (WP_005713525.1, 76 aa)
